DIBOA-glucoside biosynthesis

Organism: Dianthus caryophyllus
Source: CarnationCyc enzyme list, placed on PMN pathways by enzyme name (computationally predicted pathway/genome database)

Identifier: PWY-6949
Synonyms: DIBOA biosynthesis; DIBOA-Glc biosynthesis
Pathway class: Phytoalexin Biosynthesis
Linked pathways: DIMBOA-glucoside biosynthesis
Expected taxonomic range: Magnoliopsida
Expected taxonomic range: Magnoliopsida
References: PMID 11556781, 10385992, 12620350, 9235894, 18192444, 19577780, 10804466, 12239364

Summary (from the reference record of this pathway):
General Background Benzoxazinoids were identified in the early 1960s as secondary metabolites of the grasses (including the major agricultural crops maize (Zea mays), wheat (Triticum aestivum), and rye (Secale cereale)) that function as natural pesticides and exhibit allelopathic properties [PMID 10804466]. Benzoxazinoids are synthesized in two subfamilies of the Poaceae and sporadically in single species of the dicots [PMID 19577780]. They play an important role in defense against pests such as insects, pathogenic fungi and bacteria. The most common benzoxazinoids are DIBOA and DIMBOA. Since the aglycone benzoxazinoids are autotoxic, they are stored in glucosylated forms that have reduced chemical reactivity [PMID 10804466]. The glucosides are stored in the vacuoles [PMID 12239364]. This allows the plants to store the toxic compounds in anticipation of pathogen attacks, prompting the suggestion to name these compounds "phytoanticipins". About This Pathway The synthesis of benzoxazinoids starts with the cleavage of indole-3-glycerol phosphate (an intermediate in tryptophan biosynthesis) to form indole. Indole is a volatile compound and can be used, in conjunction with several terpenoids, to form cocktails of volatile products that are used in parasitic defense [PMID 11556781]. However, indole can be directed to the pathway described here, where is it converted into benzoxazinoids by a series of cytochrome P450-dependent monooxygenases. In successive reactions catalyzed by Bx2, Bx3, Bx4 and Bx5 four oxygen atoms are introduced into the indole moiety, producing DIBOA, whichis glucosylated by the enzymes Bx8 and Bx9, forming DIBOA-β-D-glucoside. DIBOA is the main benzoxazinoid in barley. Some plants, like maize, continue by modifying DIBOA-β-D-glucoside into DIMBOA-β-D-glucoside. This is described in pathway DIMBOA-glucoside biosynthesis.

Steps:
1. (1S,2R)-1-C-(indol-3-yl)glycerol 3-phosphate => indole + D-glyceraldehyde 3-phosphate (EC 4.1.2.8; RXN0-2381)
   enzyme: indoleglycerol phosphate aldolase, encoded by DCA26178, DCA36438, DCA20926, DCA8763, DCA21993, DCA23040, DCA16806
2. indole + dioxygen + a reduced [NADPH-hemoprotein reductase] => indolin-2-one + an oxidized [NADPH-hemoprotein reductase] + H2O (EC 1.14.14.153; RXN-6681)
   no enzyme is linked to this step in the database
3. indolin-2-one + dioxygen + a reduced [NADPH-hemoprotein reductase] => 3-hydroxyindolin-2-one + an oxidized [NADPH-hemoprotein reductase] + H2O (EC 1.14.14.157; RXN-6682)
   no enzyme is linked to this step in the database
4. 3-hydroxyindolin-2-one + dioxygen + a reduced [NADPH-hemoprotein reductase] => HBOA + an oxidized [NADPH-hemoprotein reductase] + H2O (EC 1.14.14.109; RXN-6683)
   no enzyme is linked to this step in the database
5. HBOA + dioxygen + a reduced [NADPH-hemoprotein reductase] => DIBOA + an oxidized [NADPH-hemoprotein reductase] + H2O + H+ (EC 1.14.14.110; RXN-6684)
   no enzyme is linked to this step in the database
6. UDP-α-D-glucose + DIBOA => DIBOA-β-D-glucoside + UDP (EC 2.4.1.202; RXN-7021)
   no enzyme is linked to this step in the database

Genes (7): DCA26178, DCA36438, DCA20926, DCA8763, DCA21993, DCA23040, DCA16806
